EMBL GEMs Deinococcus wulumuqiensis R13: Pyruvate metabolism
Organism: Deinococcus wulumuqiensis R13
6 reactions and 6 genes.
The model file names no subsystems; reactions are grouped by the subsystem or pathway that their identifiers have in BiGG, VMH, KEGG or MetaCyc, so a group may be only a fragment of its pathway.

1. Acetate kinase (ACKr), EC 2.7.2.15
   Acetate + ATP <-> Acetyl phosphate + ADP  (cytosol)
   Genes: WP_017871566.1

2. Phosphotransacetylase (PTAr), EC 2.3.1.8
   Acetyl-CoA + Phosphate <-> Acetyl phosphate + CoA  (cytosol)
   Genes: WP_017870765.1

3. Acetyl-CoA synthetase (ACS), EC 6.2.1.1
   Acetate + ATP + CoA -> Acetyl-CoA + AMP + Diphosphate  (cytosol)
   Genes: WP_017870244.1

4. Aldose reductase (acetol) (ALR3)
   Acetol + H+ + NADPH -> (S)-Propane-1,2-diol + NADP+  (cytosol)

5. D-Lactaldehyde NAD+ oxidoreductase (glutathione-formylating) (LALDO)
   Reduced glutathione + D-Lactaldehyde + NAD+ <-> H+ + (R)-S-Lactoylglutathione + NADH  (cytosol)
   Genes: WP_017869441.1

6. Sodium transport out via ABC system (NAabcO), EC 3.6.3.15, 3.6.3.7
   ATP [cytosol] + H2O [cytosol] + Sodium [cytosol] -> ADP [cytosol] + H+ [cytosol] + Phosphate [cytosol] + Sodium [extracellular space]
   Genes: WP_017869004.1 and WP_017869005.1

Genes: WP_017871566.1, WP_017870244.1, WP_017869441.1, WP_017869004.1, WP_017869005.1, WP_017870765.1